Oxidative phosphorylation in Puccinia striiformis

Class: Energy metabolism. Proteins placed by automatic annotation (unreviewed entries).

Member: cytochrome-c oxidase (EC 7.1.1.9). Genes: cox1 (G9B2G4)
  4 Fe(II)-[cytochrome c] + O2 + 8 H(+)(in) = 4 Fe(III)-[cytochrome c] + 2 H2O + 4 H(+)(out) [RHEA:11436]
Other members. Genes: PSHT_12266 (A0A2S4UXK7), PSHT_12260 (A0A2S4UXU9), PSTT_10950 (A0A2S4V294), PSTT_09330 (A0A2S4V8R7), PSTT_09337 (A0A2S4V8W5), PSHT_08207 (A0A2S4VRU2)
